A KEGG organism pathway
Organism: Aeromicrobium sp. A1-2 (Prokaryotes > Bacteria > Actinomycetota > Aeromicrobium)
Genes are placed on KEGG's reference pathway by orthology. The organism may not use every step.

[Genes]
C6I20_10460: undecaprenyl-phosphate alpha-N-acetylglucosaminyl 1-phosphate transferase [K02851; EC 2.7.8.33, 2.7.8.35]
C6I20_09160: hypothetical protein

Name of this pathway: Exopolysaccharide biosynthesis - Aeromicrobium sp. A1-2
KEGG pathway aeb00543
Class: Metabolism > Glycan biosynthesis and metabolism
